Organism: Salvia bowleyana
Source: MapMan bin assignment (PLAZA 5.0)

Genes assigned to this bin (4):
SalBow7G0468, SalBow7G2371, SalBow7G3218, SalBow7G0180

MapMan bin: Lipid metabolism > lipid degradation > triacylglycerol lipase activities > diacyl-/triacylglycerol lipase activities > lipase (LIP)
Identifier: 5.7.1.2.2
Parent bin: Lipid metabolism > lipid degradation > triacylglycerol lipase activities > diacyl-/triacylglycerol lipase activities
